# Cell wall organisation > cellulose > cellulose synthase complex (CSC) > CSC trafficking

Organism: Carica papaya
Source: MapMan bin assignment (PLAZA 5.0)

Cell wall organisation > cellulose > cellulose synthase complex (CSC) > CSC trafficking > regulatory protein (SHOU4) (1):
Cpa.g.sc155.22

Cell wall organisation > cellulose > cellulose synthase complex (CSC) > CSC trafficking > regulatory protein (PATROL1) (1):
- Cpa.g.sc169.47

Identifier: 21.1.1.3
Parent bin: Cell wall organisation > cellulose > cellulose synthase complex (CSC)
Child terms with annotated genes: Cell wall organisation > cellulose > cellulose synthase complex (CSC) > CSC trafficking > regulatory protein (SHOU4) (1); Cell wall organisation > cellulose > cellulose synthase complex (CSC) > CSC trafficking > regulatory protein (PATROL1) (1)
